Organism: Lotus japonicus
Source: MapMan bin assignment (PLAZA 5.0)

Genes assigned to this bin (1):
- Lj4g0027684

MapMan bin: Cell cycle organisation > mitosis and meiosis > meiotic recombination > meiotic crossover > FANCM-MHF DNA remodeling complex > component MHF2
Identifier: 13.3.5.5.4.3
Parent bin: Cell cycle organisation > mitosis and meiosis > meiotic recombination > meiotic crossover > FANCM-MHF DNA remodeling complex
